A KEGG organism pathway
Organism: Phaenicophaeus curvirostris (chestnut-breasted malkoha) (Eukaryotes > Animals > Birds > other Neoaves)
The steps and any description are KEGG's general ones. This genome's genes are matched to them by orthology.
Only part of this genome's gene assignments is listed here.

Reactions
  Thiamine => Thiamin diphosphate. ATP + Thiamine <=> AMP + Thiamin diphosphate (R00619, EC 2.7.6.2). Catalysed by thiamine pyrophosphokinase: TPK1 (138722041).
  Thiamin diphosphate => Thiamin monophosphate. Thiamin diphosphate + H2O <=> Thiamin monophosphate + Orthophosphate (R00615, EC 3.6.1.15). Catalysed by nucleoside-triphosphatase: NTPCR (138718106).
  [Enzyme]-cysteine + L-Cysteine => [Enzyme]-S-sulfanylcysteine. [Enzyme]-cysteine + L-Cysteine <=> [Enzyme]-S-sulfanylcysteine + L-Alanine (R07460, EC 2.8.1.7). Catalysed by cysteine desulfurase: NFS1 (138728665).

This pathway is Thiamine metabolism - Phaenicophaeus curvirostris (chestnut-breasted malkoha).
KEGG pathway pcur00730
Class: Metabolism > Metabolism of cofactors and vitamins
